One subsystem of AGORA2 Lachnospiraceae nov ERR2221111, a genome-scale metabolic model of Lachnospiraceae nov ERR2221111, version 2.01: 4 reactions and 8 genes.
Reactions are grouped by the subsystem they have in other AGORA2 strains.

- 5-Carboxymethyl-2-hydroxymuconate <=> 5-Carboxy-2-oxohept-3-enedioate in the cytoplasm. 5 carboxymethyl 2 hydroxymuconate delta isomerase (EC 5.3.3.10), encoded by ERR2221111.contigs.RAST.CDS.5754. MetaNetX MNXR81415.
- NAD+ + Prephenate => 3-(4-hydroxyphenyl)pyruvate + CO2 + NADH in the cytoplasm. prephenate dehydrogenase (EC 1.3.1.12), encoded by ERR2221111.contigs.RAST.CDS.2916. MetaNetX MNXR4402.
- 2-Oxoglutarate + L-tyrosine <=> 3-(4-hydroxyphenyl)pyruvate + L-glutamate in the cytoplasm. Tyrosine Transaminase (EC 2.6.1.1, 2.6.1.5, 2.6.1.57, 2.6.1.9), encoded by ERR2221111.contigs.RAST.CDS.3650 or ERR2221111.contigs.RAST.CDS.644 or ERR2221111.contigs.RAST.CDS.5012 or ERR2221111.contigs.RAST.CDS.3822 or ERR2221111.contigs.RAST.CDS.5077 or ERR2221111.contigs.RAST.CDS.5077 or (unknown gene and ERR2221111.contigs.RAST.CDS.5076). KEGG R00734; MetaNetX MNXR105000.
- NADP+ + Prephenate => 3-(4-hydroxyphenyl)pyruvate + CO2 + NADPH in the cytoplasm. PrephenateNADP+ oxidoreductase(decarboxylating) (EC 1.3.1.13), encoded by ERR2221111.contigs.RAST.CDS.2916. MetaNetX MNXR4403.

Subsystem: Tyrosine metabolism